Phosphatidylethanolamine biosynthesis in Vibrio aerogenes CECT 7868

Class: Phospholipid metabolism. Proteins placed by automatic annotation (unreviewed entries).

Sub-pathway: phosphatidylethanolamine from CDP-diacylglycerol
Step 2 of 2: phosphatidylserine decarboxylase (EC 4.1.1.65). Genes: psd_1 (VA7868_01983, A0A1M5YTN5)
  a 1,2-diacyl-sn-glycero-3-phospho-L-serine + H(+) = a 1,2-diacyl-sn-glycero-3-phosphoethanolamine + CO2 [RHEA:20828]
